Subunit: ARPIN
Organism: Homo sapiens

Predicted complexes listed under this subunit:
ARPIN, FSD1 [hu.MAP, hu.MAP2]